Protein modification > targeting peptide maturation > plastid > plastidic signal peptidase (PLSP/TPP)
Aquilegia oxysepala, MapMan bin assignment (PLAZA 5.0)

Identifier: 18.11.3.4
Parent bin: Protein modification > targeting peptide maturation > plastid

Genes assigned to this bin (2):
- Aqoxy6G00916
- Aqoxy7G01632
